Glycerophospholipid metabolism - Aspergillus chevalieri
KEGG pathway ache00564
Organism: Aspergillus chevalieri (Eukaryotes > Fungi > Ascomycetes > Eurotiomycetes)
Derived from the reference map by orthology, which does not show that the pathway is active here.
Class: Metabolism > Lipid metabolism

Phosphatidylcholine (PC) biosynthesis, PE => PC (module M00091, complete in this genome):
1. Phosphatidylethanolamine => Phosphatidyl-N-methylethanolamine. S-Adenosyl-L-methionine + Phosphatidylethanolamine <=> S-Adenosyl-L-homocysteine + Phosphatidyl-N-methylethanolamine (R02056, EC 2.1.1.17). Catalysed by phosphatidylethanolamine/phosphatidyl-N-methylethanolamine N-methyltransferase: OPI3 (ACHE_30977A); phosphatidylethanolamine N-methyltransferase: CHO2 (ACHE_60406A).
2. Phosphatidyl-N-methylethanolamine => Phosphatidyl-N-dimethylethanolamine. S-Adenosyl-L-methionine + Phosphatidyl-N-methylethanolamine <=> S-Adenosyl-L-homocysteine + Phosphatidyl-N-dimethylethanolamine (R03424, EC 2.1.1.71). Catalysed by phosphatidylethanolamine/phosphatidyl-N-methylethanolamine N-methyltransferase: OPI3.
3. Phosphatidyl-N-dimethylethanolamine => Phosphatidylcholine. S-Adenosyl-L-methionine + Phosphatidyl-N-dimethylethanolamine <=> S-Adenosyl-L-homocysteine + Phosphatidylcholine (R01320, EC 2.1.1.71). Catalysed by phosphatidylethanolamine/phosphatidyl-N-methylethanolamine N-methyltransferase: OPI3.

Phosphatidylethanolamine (PE) biosynthesis, ethanolamine => PE (module M00092, complete in this genome):
1. Ethanolamine => Ethanolamine phosphate. ATP + Ethanolamine <=> ADP + Ethanolamine phosphate (R01468, EC 2.7.1.82). Catalysed by ethanolamine kinase: ACHE_30243S.
2. Ethanolamine phosphate => CDP-ethanolamine. CTP + Ethanolamine phosphate <=> Diphosphate + CDP-ethanolamine (R02038, EC 2.7.7.14). Catalysed by ethanolamine-phosphate cytidylyltransferase: ACHE_20410A.
3. CDP-ethanolamine => Phosphatidylethanolamine. CDP-ethanolamine + 1,2-Diacyl-sn-glycerol <=> CMP + Phosphatidylethanolamine (R02057, EC 2.7.8.1). Catalysed by ethanolaminephosphotransferase: ACHE_60620S, ACHE_70411S.

Phosphatidylethanolamine (PE) biosynthesis, PA => PS => PE (module M00093, complete in this genome):
1. Phosphatidate => CDP-diacylglycerol. CTP + Phosphatidate <=> Diphosphate + CDP-diacylglycerol (R01799, EC 2.7.7.41). Catalysed by phosphatidate cytidylyltransferase: ACHE_11319A.
2. CDP-diacylglycerol => Phosphatidylserine. CDP-diacylglycerol + L-Serine <=> CMP + Phosphatidylserine (R01800, EC 2.7.8.8). Catalysed by CDP-diacylglycerol---serine O-phosphatidyltransferase: CHO1 (ACHE_10413S).
3. Phosphatidylserine => Phosphatidylethanolamine. Phosphatidylserine <=> Phosphatidylethanolamine + CO2 (R02055, EC 4.1.1.65). Catalysed by phosphatidylserine decarboxylase: ACHE_20133S, PSD1_1 (ACHE_30725S), PSD1_2 (ACHE_30727S), ACHE_51196S.

Phosphatidylcholine (PC) biosynthesis, choline => PC (module M00090, partly present):
1. Choline => Choline phosphate. ATP + Choline <=> ADP + Choline phosphate (R01021, EC 2.7.1.32). Catalysed by choline kinase: ACHE_30747A.
2. Choline phosphate => CDP-choline. CTP + Choline phosphate <=> Diphosphate + CDP-choline (R01890, EC 2.7.7.15). Catalysed by choline-phosphate cytidylyltransferase: ACHE_30952A.
3. CDP-choline => Phosphatidylcholine. Reaction R01321. No gene is listed for this step.

Further reactions:
  Phosphatidylcholine => Phosphatidate. Phosphatidylcholine + H2O <=> Phosphatidate + Choline (R01310, EC 3.1.4.4). Catalysed by phospholipase D1/2: ACHE_60341S, ACHE_60968S, SPO14 (ACHE_70531A).
  Phosphatidate => 1,2-Diacyl-sn-glycerol. Phosphatidate + H2O <=> 1,2-Diacyl-sn-glycerol + Orthophosphate (R02239, EC 3.1.3.4). Catalysed by phosphatidate phosphatase LPIN: ACHE_30631S; diacylglycerol diphosphate phosphatase / phosphatidate phosphatase: ACHE_10622S, ACHE_80782A.
  1,2-Diacyl-sn-glycerol => Diacylglycerylhomoserine. 1,2-Diacyl-sn-glycerol + S-Adenosyl-L-methionine <=> Diacylglycerylhomoserine + 5'-Methylthioadenosine (R09072). Catalysed by betaine lipid synthase: ACHE_40607A.
  Diacylglycerylhomoserine => Diacylglyceryl-N,N,N-trimethylhomoserine. Diacylglycerylhomoserine + 3 S-Adenosyl-L-methionine <=> Diacylglyceryl-N,N,N-trimethylhomoserine + 3 S-Adenosyl-L-homocysteine (R09073). Catalysed by betaine lipid synthase: ACHE_40607A.
  1,2-Diacyl-sn-glycerol => Phosphatidate. CTP + 1,2-Diacyl-sn-glycerol <=> CDP + Phosphatidate (R09944, EC 2.7.1.174). Catalysed by diacylglycerol kinase (CTP): ACHE_20191S.
  Phosphatidylcholine => 1-Acyl-sn-glycero-3-phosphocholine. Phosphatidylcholine + H2O <=> 1-Acyl-sn-glycero-3-phosphocholine + Fatty acid (R01315, EC 3.1.1.4). Catalysed by cytosolic phospholipase A2: ACHE_40672A.
  1-Acyl-sn-glycero-3-phosphocholine => Phosphatidylcholine. Acyl-CoA + 1-Acyl-sn-glycero-3-phosphocholine <=> CoA + Phosphatidylcholine (R01318, EC 2.3.1.23). Catalysed by lysophospholipid acyltransferase: ALE1 (ACHE_50227S).
  1-Acyl-sn-glycero-3-phosphocholine => sn-Glycero-3-phosphocholine. 1-Acyl-sn-glycero-3-phosphocholine + H2O <=> sn-Glycero-3-phosphocholine + Fatty acid (R02746, EC 3.1.1.5). Catalysed by lysophospholipid hydrolase: NTE1 (ACHE_60467S).
  sn-Glycero-3-phosphocholine => sn-Glycerol 3-phosphate + Choline. sn-Glycero-3-phosphocholine + H2O <=> Choline + sn-Glycerol 3-phosphate (R01030, EC 3.1.4.46). Catalysed by glycerophosphodiester phosphodiesterase: GDE1 (ACHE_41167S).
  sn-Glycerol 3-phosphate <=> Glycerone phosphate. sn-Glycerol 3-phosphate + NAD+ <=> Glycerone phosphate + NADH + H+ (R00842, EC 1.1.1.8). Catalysed by glycerol-3-phosphate dehydrogenase (NAD+): GPD1_3 (ACHE_80051S), GPD1_1 (ACHE_11860S).
  Acylglycerone phosphate => 1-Acyl-sn-glycerol 3-phosphate. 1-Acyl-sn-glycerol 3-phosphate + NADP+ <=> Acylglycerone phosphate + NADPH + H+ (R02756, EC 1.1.1.101). Catalysed by 1-acylglycerone phosphate reductase: ACHE_30188A, ACHE_31051S.
  1-Acyl-sn-glycerol 3-phosphate => Phosphatidate. Phosphatidate + CoA <=> 1-Acyl-sn-glycerol 3-phosphate + Acyl-CoA (R02241, EC 2.3.1.51). Catalysed by lysophosphatidate acyltransferase: SLC1 (ACHE_50391A); lysophospholipid acyltransferase: ALE1; 1-acylglycerol-3-phosphate O-acyltransferase: ACHE_50517A.
  sn-Glycerol 3-phosphate <=> Glycerone phosphate. sn-Glycerol 3-phosphate + FAD <=> Glycerone phosphate + FADH2 (R00848, EC 1.1.5.3). Catalysed by glycerol-3-phosphate dehydrogenase: GUT2 (ACHE_31005A).
  sn-Glycerol 3-phosphate => 1-Acyl-sn-glycerol 3-phosphate. sn-Glycerol 3-phosphate + Acyl-CoA <=> 1-Acyl-sn-glycerol 3-phosphate + CoA (R00851, EC 2.3.1.15). Catalysed by glycerol-3-phosphate O-acyltransferase / dihydroxyacetone phosphate acyltransferase: ACHE_10570A.
  2-Acyl-sn-glycero-3-phosphocholine => sn-Glycero-3-phosphocholine. 2-Acyl-sn-glycero-3-phosphocholine + H2O <=> sn-Glycero-3-phosphocholine + Fatty acid (R02747, EC 3.1.1.5). Catalysed by lysophospholipid hydrolase: NTE1.
  Phosphatidylethanolamine => Phosphatidate. Phosphatidylethanolamine + H2O <=> Ethanolamine + Phosphatidate (R02051, EC 3.1.4.4). Catalysed by phospholipase D1/2: ACHE_60341S, ACHE_60968S, SPO14.
  Phosphatidylethanolamine => 1-Acyl-sn-glycero-3-phosphoethanolamine. Phosphatidylethanolamine + H2O <=> 1-Acyl-sn-glycero-3-phosphoethanolamine + Fatty acid (R02053, EC 3.1.1.4). Catalysed by cytosolic phospholipase A2: ACHE_40672A.
  1-Acyl-sn-glycero-3-phosphoethanolamine => sn-Glycero-3-phosphoethanolamine. 1-Acyl-sn-glycero-3-phosphoethanolamine + H2O <=> Fatty acid + sn-Glycero-3-phosphoethanolamine (R03416, EC 3.1.1.5). Catalysed by lysophospholipid hydrolase: NTE1.
  sn-Glycero-3-phosphoethanolamine => Ethanolamine + sn-Glycerol 3-phosphate. sn-Glycero-3-phosphoethanolamine + H2O <=> Ethanolamine + sn-Glycerol 3-phosphate (R01470, EC 3.1.4.46). Catalysed by glycerophosphodiester phosphodiesterase: GDE1.
  1-Acyl-sn-glycero-3-phosphoethanolamine => Phosphatidylethanolamine. Phosphatidylethanolamine + CoA <=> 1-Acyl-sn-glycero-3-phosphoethanolamine + Acyl-CoA (R04480, EC 2.3.1.23). Catalysed by lysophospholipid acyltransferase: ALE1.
  2-Acyl-sn-glycero-3-phosphoethanolamine => sn-Glycero-3-phosphoethanolamine. 2-Acyl-sn-glycero-3-phosphoethanolamine + H2O <=> Fatty acid + sn-Glycero-3-phosphoethanolamine (R03417, EC 3.1.1.5). Catalysed by lysophospholipid hydrolase: NTE1.
  CDP-diacylglycerol => Phosphatidylglycerophosphate. CDP-diacylglycerol + sn-Glycerol 3-phosphate <=> CMP + Phosphatidylglycerophosphate (R01801, EC 2.7.8.5). Catalysed by CDP-diacylglycerol---glycerol-3-phosphate 3-phosphatidyltransferase: PGS1 (ACHE_20524A).
  Phosphatidylglycerophosphate => Phosphatidylglycerol. Phosphatidylglycerophosphate + H2O <=> Phosphatidylglycerol + Orthophosphate (R02029, EC 3.1.3.27). Catalysed by phosphatidylglycerophosphatase: ACHE_10745A.
  Phosphatidylglycerol => 1,2-Diacyl-sn-glycerol + 1,2-Diacyl-sn-glycerol. Phosphatidylglycerol + H2O <=> 1,2-Diacyl-sn-glycerol + sn-Glycerol 3-phosphate (R02027, EC 3.1.4.-). Catalysed by phosphatidylglycerol phospholipase C: ACHE_40043A.
  CDP-diacylglycerol + Phosphatidylglycerol => Cardiolipin. Phosphatidylglycerol + CDP-diacylglycerol <=> Cardiolipin + CMP (R02030, EC 2.7.8.41). Catalysed by cardiolipin synthase (CMP-forming): ACHE_50178S.
  Cardiolipin => Monolysocardiolipin. Cardiolipin + H2O <=> Monolysocardiolipin + Fatty acid (R09038, EC 3.1.1.-). Catalysed by cardiolipin-specific phospholipase: ACHE_11565A.
  CDP-diacylglycerol => 1-Phosphatidyl-D-myo-inositol. CDP-diacylglycerol + myo-Inositol <=> CMP + 1-Phosphatidyl-D-myo-inositol (R01802, EC 2.7.8.11). Catalysed by CDP-diacylglycerol--inositol 3-phosphatidyltransferase: PIS1 (ACHE_30730A).
  1-Acylglycerophosphoinositol => 1-Phosphatidyl-D-myo-inositol. Acyl-CoA + 1-Acylglycerophosphoinositol <=> CoA + 1-Phosphatidyl-D-myo-inositol (R09034, EC 2.3.1.-). Catalysed by lysophospholipid acyltransferase: ALE1.
  1-Acyl-sn-glycero-3-phosphoserine => Phosphatidylserine. Acyl-CoA + 1-Acyl-sn-glycero-3-phosphoserine <=> CoA + Phosphatidylserine (R09035, EC 2.3.1.-). Catalysed by lysophospholipid acyltransferase: ALE1.
  1-Acyl-sn-glycero-3-phosphoglycerol => Phosphatidylglycerol. Acyl-CoA + 1-Acyl-sn-glycero-3-phosphoglycerol <=> CoA + Phosphatidylglycerol (R09036, EC 2.3.1.-). Catalysed by lysophospholipid acyltransferase: ALE1.

Other genes on the map:
  PLB1_1 (ACHE_10897S): lysophospholipase 1 [K13333; EC 3.1.1.5]
  PLB1_3 (ACHE_20019A): lysophospholipase 1 [K13333; EC 3.1.1.5]

Compounds on the reference map, across all species:
Acyl-CoA; L-Serine; Acetaldehyde; sn-Glycerol 3-phosphate; Glycerone phosphate; Choline; Phosphatidylcholine; Ethanolamine; CDP-diacylglycerol; CDP-choline; Phosphatidylglycerol; Ethanolamine phosphate; Phosphatidylethanolamine; Phosphatidate; CDP-glycerol; CDP-ethanolamine; Choline phosphate; sn-Glycerol 1-phosphate; 1,2-Diacyl-sn-glycerol; sn-Glycero-3-phosphocholine; 1-Acyl-sn-glycerol 3-phosphate; 1-Phosphatidyl-D-myo-inositol; N-Methylethanolamine phosphate; sn-Glycero-3-phosphoethanolamine; Phosphatidyl-N-methylethanolamine; Acetylcholine; Phosphatidylserine; Acylglycerone phosphate; 1-Acylglycerophosphoinositol; L-Serine-phosphoethanolamine; Phosphatidylglycerophosphate; 2-Acyl-sn-glycerol 3-phosphate; 1-Acyl-sn-glycero-3-phosphocholine; 2-Acyl-sn-glycero-3-phosphocholine; Phosphatidyl-N-dimethylethanolamine; 1-Acyl-sn-glycero-3-phosphoethanolamine; 3-(O-Geranylgeranyl)-sn-glycerol 1-phosphate; 2,3-Bis-(O-geranylgeranyl)-sn-glycerol 1-phosphate; 2-Acyl-sn-glycero-3-phosphoethanolamine; 2-Acyl-sn-glycero-3-phosphoserine; Aminoacyl-phosphatidylglycerol; Cardiolipin; Triethanolamine; Diethanolamine; Phosphodimethylethanolamine; CDP-2,3-bis-(O-geranylgeranyl)-sn-glycerol; 1-Acyl-sn-glycero-3-phosphoserine; 1-Acyl-sn-glycero-3-phosphoglycerol; Monolysocardiolipin; Diacylglycerylhomoserine; Diacylglyceryl-N,N,N-trimethylhomoserine; 2,3-Bis-(O-geranylgeranyl)-sn-glycero-1-phospho-L-serine; 2,3-Bis-(O-phytanyl)-sn-glycerol 1-phosphate; Heptaprenylglyceryl phosphate; Heptaprenylglycerol; Diacetylheptaprenylglycerol

Modules complete in this genome:
  Phosphatidylcholine (PC) biosynthesis, PE => PC (M00091)
  Phosphatidylethanolamine (PE) biosynthesis, ethanolamine => PE (M00092)
  Phosphatidylethanolamine (PE) biosynthesis, PA => PS => PE (M00093)

Related pathways:
  Glycolysis / Gluconeogenesis; Glycine, serine and threonine metabolism; Glycerolipid metabolism; Inositol phosphate metabolism; Glycosylphosphatidylinositol (GPI)-anchor biosynthesis; Ether lipid metabolism; Pyruvate metabolism
